Organism: Dokdonella koreensis DS-123. Proteins placed by automatic annotation (unreviewed entries).

Sub-pathway: L-glutamate from L-proline
Step 2 of 2: L-glutamate gamma-semialdehyde dehydrogenase (EC 1.2.1.88); proline dehydrogenase (EC 1.5.5.2). Genes: I596_3085 (A0A160DWQ5)
  L-glutamate 5-semialdehyde + NAD(+) + H2O = L-glutamate + NADH + 2 H(+) [RHEA:30235]
  L-proline + a quinone = (S)-1-pyrroline-5-carboxylate + a quinol + H(+) [RHEA:23784]

Pathway: L-proline degradation into L-glutamate (amino-acid degradation) in Dokdonella koreensis DS-123.
